Organism: Haematococcus lacustris. Proteins placed by automatic annotation (unreviewed entries).

Sub-pathway: L-proline from L-glutamate 5-semialdehyde
Step 1 of 1: pyrroline-5-carboxylate reductase (EC 1.5.1.2). Genes: HaLaN_28282 (A0A6A0AAB9)
  L-proline + NAD(+) = (S)-1-pyrroline-5-carboxylate + NADH + 2 H(+) [RHEA:14105]
  L-proline + NADP(+) = (S)-1-pyrroline-5-carboxylate + NADPH + 2 H(+) [RHEA:14109]
Step 1 of 1: pyrroline-5-carboxylate reductase (EC 1.5.1.2). Genes: HaLaN_11332 (A0A699Z797)
  L-proline + NADP(+) = (S)-1-pyrroline-5-carboxylate + NADPH + 2 H(+) [RHEA:14109]

Pathway: L-proline biosynthesis (amino-acid biosynthesis) in Haematococcus lacustris.
